A KEGG organism pathway
Organism: Komagataeibacter saccharivorans (Prokaryotes > Bacteria > Alphaproteobacteria > Komagataeibacter)
Projected from a reference pathway through KEGG orthologs, so not all of it need apply to this organism.

Reaction sequence 1 (genes listed for only part of it)
(1) GTP => 2,5-Diamino-6-(5-phospho-D-ribosylamino)pyrimidin-4(3H)-one. GTP + 4 H2O <=> Formate + 2,5-Diamino-6-(5-phospho-D-ribosylamino)pyrimidin-4(3H)-one + 2 Orthophosphate (R00425, EC 3.5.4.25). Catalysed by 3,4-dihydroxy 2-butanone 4-phosphate synthase / GTP cyclohydrolase II: ribBA (CD178_01178).
(2) 2,5-Diamino-6-(5-phospho-D-ribosylamino)pyrimidin-4(3H)-one => 5-Amino-6-(5'-phosphoribosylamino)uracil. 2,5-Diamino-6-(5-phospho-D-ribosylamino)pyrimidin-4(3H)-one + H2O <=> 5-Amino-6-(5'-phosphoribosylamino)uracil + Ammonia (R03459, EC 3.5.4.26). Catalysed by diaminohydroxyphosphoribosylaminopyrimidine deaminase / 5-amino-6-(5-phosphoribosylamino)uracil reductase: ribD (CD178_01176).
(3) 5-Amino-6-(5'-phosphoribosylamino)uracil => 5-Amino-6-(5'-phospho-D-ribitylamino)uracil. 5-Amino-6-(5'-phospho-D-ribitylamino)uracil + NADP+ <=> 5-Amino-6-(5'-phosphoribosylamino)uracil + NADPH + H+ (R03458, EC 1.1.1.193). Catalysed by diaminohydroxyphosphoribosylaminopyrimidine deaminase / 5-amino-6-(5-phosphoribosylamino)uracil reductase: ribD.
(4) 5-Amino-6-(5'-phospho-D-ribitylamino)uracil => 5-Amino-6-(1-D-ribitylamino)uracil. Reaction R07280. No gene is listed for this step.
(5) New starting compound: D-Ribulose 5-phosphate => L-3,4-Dihydroxybutan-2-one 4-phosphate. D-Ribulose 5-phosphate <=> L-3,4-Dihydroxybutan-2-one 4-phosphate + Formate (R07281, EC 4.1.99.12). Catalysed by 3,4-dihydroxy 2-butanone 4-phosphate synthase / GTP cyclohydrolase II: ribBA.
(6) 5-Amino-6-(1-D-ribitylamino)uracil + L-3,4-Dihydroxybutan-2-one 4-phosphate => 6,7-Dimethyl-8-(D-ribityl)lumazine. 5-Amino-6-(1-D-ribitylamino)uracil + L-3,4-Dihydroxybutan-2-one 4-phosphate <=> 6,7-Dimethyl-8-(D-ribityl)lumazine + 2 H2O + Orthophosphate (R04457, EC 2.5.1.78). Catalysed by 6,7-dimethyl-8-ribityllumazine synthase: ribH (CD178_01179).
(7) 6,7-Dimethyl-8-(D-ribityl)lumazine => Riboflavin. 2 6,7-Dimethyl-8-(D-ribityl)lumazine <=> Riboflavin + 5-Amino-6-(1-D-ribitylamino)uracil (R00066, EC 2.5.1.9). Catalysed by riboflavin synthase: ribE (CD178_01177).
(8) Riboflavin => FMN. ATP + Riboflavin <=> ADP + FMN (R00549, EC 2.7.1.26). Catalysed by riboflavin kinase / FMN adenylyltransferase: ribF (CD178_01598).
(9) FMN => FAD. ATP + FMN <=> Diphosphate + FAD (R00161, EC 2.7.7.2). Catalysed by riboflavin kinase / FMN adenylyltransferase: ribF.

Further reactions
- FMN => Riboflavin. FMN + H2O <=> Riboflavin + Orthophosphate (R00548, EC 3.1.3.2). Catalysed by 4-phytase / acid phosphatase: appA (CD178_00707); acid phosphatase (class A): phoC (CD178_01255), phoC (CD178_03135).
- FMN => Reduced FMN. Reduced FMN + NAD+ <=> FMN + NADH + H+ (R05705, EC 1.5.1.36). Catalysed by flavin reductase (NADH): hpaC (CD178_01477).
- Reduced FMN => Dimethylbenzimidazole. Reduced FMN + Oxygen <=> Dimethylbenzimidazole + D-Erythrose 4-phosphate + H2O (R09083, EC 1.13.11.79). Catalysed by 5,6-dimethylbenzimidazole synthase: CD178_01279.
- Dimethylallyl phosphate + Reduced FMN => Prenylated FMNH2. Dimethylallyl phosphate + Reduced FMN <=> Prenylated FMNH2 + Orthophosphate (R11225, EC 2.5.1.129). Catalysed by flavin prenyltransferase: bsdB (CD178_00299).
- Riboflavin => Reduced riboflavin. Reduced riboflavin + NAD+ <=> Riboflavin + NADH + H+ (R09750, EC 1.5.1.36). Catalysed by flavin reductase (NADH): hpaC.
- FAD => FADH2. FADH2 + NAD+ <=> FAD + NADH + H+ (R09748, EC 1.5.1.36). Catalysed by flavin reductase (NADH): hpaC.
- Prenol => Dimethylallyl phosphate. Prenol + ATP <=> Dimethylallyl phosphate + ADP (R12897, EC 2.7.1.-). Catalysed by hydroxyethylthiazole kinase: thiM (CD178_00330), CD178_03217.

The pathway described above: Riboflavin metabolism - Komagataeibacter saccharivorans
KEGG pathway ksc00740
Class: Metabolism > Metabolism of cofactors and vitamins
